L-threonine degradation via oxydo-reductase pathway in Chryseobacterium koreense CCUG 49689

Class: Amino-acid degradation. Proteins placed by automatic annotation (unreviewed entries).

Sub-pathway: glycine from L-threonine
Step 2 of 2: glycine C-acetyltransferase (EC 2.3.1.29). Genes: kbl (ACM44_11555, A0A0J7IW67)
  glycine + acetyl-CoA = (2S)-2-amino-3-oxobutanoate + CoA [RHEA:20736]
